Pathway: Tryptophan metabolism - Duganella dendranthematis
KEGG pathway dug00380
Organism: Duganella dendranthematis (Prokaryotes > Bacteria > Betaproteobacteria > Duganella)
Projected from a reference pathway through KEGG orthologs, so not all of it need apply to this organism.
Class: Metabolism > Amino acid metabolism

Reactions
  L-Tryptophan => L-Formylkynurenine. L-Tryptophan + Oxygen <=> L-Formylkynurenine (R00678, EC 1.13.11.11). Catalysed by tryptophan 2,3-dioxygenase: kynA (HH213_00915).
  3-Hydroxy-L-kynurenine => 3-Hydroxyanthranilate. 3-Hydroxy-L-kynurenine + H2O <=> 3-Hydroxyanthranilate + L-Alanine (R02668, EC 3.7.1.3). Catalysed by kynureninase: kynU (HH213_00910).
  5-Hydroxy-L-tryptophan => Serotonin. 5-Hydroxy-L-tryptophan <=> Serotonin + CO2 (R02701, EC 4.1.1.28). Catalysed by aromatic-L-amino-acid/L-tryptophan decarboxylase: HH213_25430.
  L-Tryptophan => Tryptamine. L-Tryptophan <=> Tryptamine + CO2 (R00685, EC 4.1.1.105, 4.1.1.28). Catalysed by aromatic-L-amino-acid/L-tryptophan decarboxylase: HH213_25430.
  3-Hydroxyanthranilate => Cinnavalininate. 2 3-Hydroxyanthranilate + 4 Oxygen <=> Cinnavalininate + 2 Superoxide + 2 Hydrogen peroxide + 2 H+ (R02670, EC 1.11.1.21, 1.11.1.6). Catalysed by catalase: HH213_02650, HH213_05450, HH213_09850, HH213_25000, HH213_26890, HH213_27290, HH213_29495; catalase-peroxidase: katG (HH213_11040).
  Indole-3-acetaldehyde => Indole-3-acetate. Indole-3-acetaldehyde + NAD+ + H2O <=> Indole-3-acetate + NADH + H+ (R02678, EC 1.2.1.3). Catalysed by aldehyde dehydrogenase (NAD+): HH213_10030, HH213_16735.
  (Indol-3-yl)acetamide => Indole-3-acetate. (Indol-3-yl)acetamide + H2O <=> Indole-3-acetate + Ammonia (R03096, EC 3.5.1.4). Catalysed by amidase: HH213_00630.
  L-Formylkynurenine => Formylanthranilate. L-Formylkynurenine + H2O <=> Formylanthranilate + L-Alanine (R03936, EC 3.7.1.3). Catalysed by kynureninase: kynU.
  L-Kynurenine => Anthranilate. L-Kynurenine + H2O <=> Anthranilate + L-Alanine (R00987, EC 3.7.1.3). Catalysed by kynureninase: kynU.
  3-Hydroxykynurenamine => 4,8-Dihydroxyquinoline. 3-Hydroxykynurenamine + Oxygen <=> 4,8-Dihydroxyquinoline + Ammonia + Hydrogen peroxide (R04907, EC 1.4.3.4). Catalysed by monoamine oxidase: HH213_14195, HH213_29430.
  2-Oxoadipate => Glutaryl-CoA. 2-Oxoadipate + CoA + NAD+ <=> Glutaryl-CoA + CO2 + NADH + H+ (R01933, EC 1.2.1.-). Catalysed by dihydrolipoyl dehydrogenase: lpdA (HH213_02490), lpdA (HH213_04965), HH213_10245; 2-oxoglutarate dehydrogenase E2 component (dihydrolipoamide succinyltransferase): odhB (HH213_02500).
  Glutaryl-CoA => Crotonoyl-CoA. Glutaryl-CoA + Electron-transferring flavoprotein <=> Crotonoyl-CoA + Reduced electron-transferring flavoprotein + CO2 (R02488, EC 1.3.8.6). Catalysed by glutaryl-CoA dehydrogenase: HH213_07685.
  Acetoacetyl-CoA => Acetyl-CoA. 2 Acetyl-CoA <=> CoA + Acetoacetyl-CoA (R00238, EC 2.3.1.9). Catalysed by acetyl-CoA C-acetyltransferase: HH213_10480, HH213_11850, HH213_24690.
  5-Hydroxykynurenine => 5-Hydroxykynurenamine. 5-Hydroxykynurenamine + CO2 <=> 5-Hydroxykynurenine (R04909, EC 4.1.1.28). Catalysed by aromatic-L-amino-acid/L-tryptophan decarboxylase: HH213_25430.
  5-Hydroxykynurenamine => 4,6-Dihydroxyquinoline. 5-Hydroxykynurenamine + H2O + Oxygen <=> 4,6-Dihydroxyquinoline + Ammonia + Hydrogen peroxide + H2O (R04908, EC 1.4.3.4). Catalysed by monoamine oxidase: HH213_14195, HH213_29430.
  Serotonin => 5-Hydroxyindoleacetaldehyde. Serotonin + H2O + Oxygen <=> 5-Hydroxyindoleacetaldehyde + Ammonia + Hydrogen peroxide (R02908, EC 1.4.3.4). Catalysed by monoamine oxidase: HH213_14195, HH213_29430.
  5-Hydroxyindoleacetaldehyde => 5-Hydroxyindoleacetate. 5-Hydroxyindoleacetaldehyde + NAD+ + H2O <=> 5-Hydroxyindoleacetate + H+ + NADH (R04903, EC 1.2.1.3). Catalysed by aldehyde dehydrogenase (NAD+): HH213_10030, HH213_16735.
  Tryptamine => Indole-3-acetaldehyde. Tryptamine + H2O + Oxygen <=> Indole-3-acetaldehyde + Ammonia + Hydrogen peroxide (R02173, EC 1.4.3.4). Catalysed by monoamine oxidase: HH213_14195, HH213_29430.
